Clusters of the STRING functional association network
Organism: Calidris pugnax

Mixed, incl. Antigen processing and presentation of exogenous peptide antigen via MHC class I, and Cysteine transport: MFSD11 (Major facilitator superfamily domain containing 11); MFSD9 (Major facilitator superfamily domain containing 9); MFSD10 (Major facilitator superfamily domain containing 10); MFSD6 (Major facilitator superfamily domain containing 6); MFSD12 (Major facilitator superfamily domain containing 12)
Mixed, incl. Vitamin D binding, and Excitatory chemical synaptic transmission: CALB1 (Calbindin 1); KCNIP1 (Kv channel-interacting protein 1); ZBTB20 (Zinc finger and BTB domain containing 20); HUNK (Hormonally up-regulated Neu-associated kinase); PVALB (Parvalbumin)
Nucleoside transporter, and RIP-mediated NFkB activation via ZBP1: SLC29A1 (Solute carrier family 29 member 1 (Augustine blood group)); LOC106897866 (Major facilitator superfamily domain-containing protein 1-like); SLC29A3 (Solute carrier family 29 member 3); MFSD1 (Major facilitator superfamily domain containing 1); MLF1 (Myeloid leukemia factor 1); SLC49A3 (Solute carrier family 49 member 3)
Mixed, incl. Inositol phospholipid synthesis and fat-storage-inducing TM, and Mucin-2 protein WxxW repeating region: SLC37A3 (Solute carrier family 37 member 3); ENSCPUP00000003817 (annotation not available); ENSCPUP00000003819 (annotation not available); HVCN1 (Hydrogen voltage gated channel 1); ATRAID (All-trans retinoic acid induced differentiation factor); CILP2 (Cartilage intermediate layer protein 2); FNDC4 (Fibronectin type III domain containing 4)
Myotube differentiation involved in skeletal muscle regeneration, and PMP-22/EMP/MP20/Claudin tight junction: LOC106895458 (Transmembrane protein 182-like); TMEM182 (Transmembrane protein 182); MYMK (Myomaker, myoblast fusion factor); TM6SF2 (Transmembrane 6 superfamily member 2); TM6SF1 (Transmembrane 6 superfamily member 1)
Mixed, incl. Vitamin transmembrane transporter activity, and Regulation of complement activation, alternative pathway: LOC106895740 (V-set and immunoglobulin domain-containing protein 4-like); LOC106895741 (V-set and immunoglobulin domain-containing protein 4-like); SLC25A38 (Solute carrier family 25 member 38); SLC25A19 (Solute carrier family 25 member 19); SLC19A2 (Solute carrier family 19 member 2); PCMTD2 (protein-L-isoaspartate (D-aspartate) O-methyltransferase domain contai); SLC25A32 (Solute carrier family 25 member 32); SRGN (Serglycin); LOC106886279 (Riboflavin-binding protein); LOC106893611 (Thiamine transporter 2-like); ENSCPUP00000017932 (annotation not available); SLC19A1 (Solute carrier family 19 member 1); TCP11L2 (T-complex 11 like 2); ENSCPUP00000024077 (annotation not available); LOC106894951 (Folate receptor gamma-like); PCMTD1 (protein-L-isoaspartate (D-aspartate) O-methyltransferase domain contai); SLC25A26 (Solute carrier family 25 member 26); SLC46A1 (Solute carrier family 46 member 1)
Mixed, incl. Thiamine transmembrane transporter activity, and Folic acid transport: LOC106895740 (V-set and immunoglobulin domain-containing protein 4-like); LOC106895741 (V-set and immunoglobulin domain-containing protein 4-like); SLC25A19 (Solute carrier family 25 member 19); SLC19A2 (Solute carrier family 19 member 2); SRGN (Serglycin); LOC106886279 (Riboflavin-binding protein); LOC106893611 (Thiamine transporter 2-like); ENSCPUP00000017932 (annotation not available); SLC19A1 (Solute carrier family 19 member 1); ENSCPUP00000024077 (annotation not available); LOC106894951 (Folate receptor gamma-like); SLC46A1 (Solute carrier family 46 member 1)
Folic acid transport, and Riboflavin transport: LOC106895740 (V-set and immunoglobulin domain-containing protein 4-like); LOC106886279 (Riboflavin-binding protein); SLC19A1 (Solute carrier family 19 member 1); LOC106894951 (Folate receptor gamma-like); SLC46A1 (Solute carrier family 46 member 1)
Thiamine transmembrane transporter activity: SLC25A19 (Solute carrier family 25 member 19); SLC19A2 (Solute carrier family 19 member 2); LOC106893611 (Thiamine transporter 2-like); ENSCPUP00000017932 (annotation not available); ENSCPUP00000024077 (annotation not available)
Mixed, incl. Neurofilament bundle assembly, and Response to caffeine: CALM2 (Calmodulin 2); CALM1 (Calmodulin 1); ENSCPUP00000006305 (annotation not available); FKBP1A (FKBP prolyl isomerase 1A); CASQ2 (Calsequestrin 2); RYR3 (Ryanodine receptor 3); ASPH (Aspartate beta-hydroxylase); RYR2 (Ryanodine receptor 2); SOD1 (Superoxide dismutase 1); NEFL (Neurofilament light); ENSCPUP00000024248 (annotation not available); ENSCPUP00000024249 (annotation not available); ENSCPUP00000026400 (annotation not available)
Mixed, incl. protein-L-isoaspartate (D-aspartate) O-methyltransferase activity, and FAD transport: SLC25A38 (Solute carrier family 25 member 38); PCMTD2 (protein-L-isoaspartate (D-aspartate) O-methyltransferase domain contai); SLC25A32 (Solute carrier family 25 member 32); TCP11L2 (T-complex 11 like 2); PCMTD1 (protein-L-isoaspartate (D-aspartate) O-methyltransferase domain contai); SLC25A26 (Solute carrier family 25 member 26)
Mixed, incl. Ribonuclease activity, and Na,K-Atpase Interacting protein: ANGEL2 (Angel homolog 2); TATDN3 (TatD DNase domain containing 3); LSM11 (LSM11, U7 small nuclear RNA associated); UBR7 (Ubiquitin protein ligase E3 component n-recognin 7 (putative)); BTBD7 (BTB domain containing 7); ENDOD1 (Endonuclease domain-containing 1 protein-like); ENSCPUP00000001892 (annotation not available); MIF4GD (MIF4G domain containing); AKAP6 (A-kinase anchoring protein 6); PRKD3 (Protein kinase D3); SHLD1 (Shieldin complex subunit 1); AMZ1 (Archaelysin family metallopeptidase 1); NKAIN1 (Sodium/potassium transporting ATPase interacting 1); TMEM129 (Transmembrane protein 129); LOC106902883 (Uncharacterized LOC106902883); LOC106902905 (Histone RNA hairpin-binding protein-like); FAM53A (Family with sequence similarity 53 member A); PCNX1 (Pecanex 1); TMEM200C (Transmembrane protein 200C); TMEM72 (Transmembrane protein 72); ENSCPUP00000011469 (annotation not available); NKAIN4 (Sodium/potassium transporting ATPase interacting 4); TATDN1 (TatD DNase domain containing 1); NKAIN3 (Sodium/potassium transporting ATPase interacting 3); ERI1 (Exoribonuclease 1); ELAC2 (elaC ribonuclease Z 2); STK31 (Serine/threonine kinase 31); FAM221A (Family with sequence similarity 221 member A); ELAC1 (elaC ribonuclease Z 1); ENDOG (Endonuclease G); SHLD2 (Shieldin complex subunit 2); DNAJC12 (DnaJ heat shock protein family (Hsp40) member C12); DYM (Dymeclin); CTIF (Cap binding complex dependent translation initiation factor); PCNX2 (Pecanex 2); TRAIP (TRAF interacting protein); KBTBD4 (Kelch repeat and BTB domain containing 4); CADPS2 (Calcium dependent secretion activator 2); MBLAC1 (Metallo-beta-lactamase domain containing 1); BEND7 (BEN domain containing 7); RDM1 (RAD52 motif containing 1); SHLD3 (Shieldin complex subunit 3); OTOL1 (Otolin 1); ERI2 (ERI1 exoribonuclease family member 2); HMCES (5-hydroxymethylcytosine binding, ES cell specific); ENSCPUP00000026402 (annotation not available); NKAIN2 (Sodium/potassium transporting ATPase interacting 2); EXOG (Exo/endonuclease G); ANGEL1 (Angel homolog 1); CADPS (Calcium dependent secretion activator)
Mixed, incl. Histone pre-mRNA 3end processing complex, and Apoptotic DNA fragmentation: ANGEL2 (Angel homolog 2); TATDN3 (TatD DNase domain containing 3); LSM11 (LSM11, U7 small nuclear RNA associated); UBR7 (Ubiquitin protein ligase E3 component n-recognin 7 (putative)); BTBD7 (BTB domain containing 7); ENDOD1 (Endonuclease domain-containing 1 protein-like); ENSCPUP00000001892 (annotation not available); MIF4GD (MIF4G domain containing); AKAP6 (A-kinase anchoring protein 6); PRKD3 (Protein kinase D3); SHLD1 (Shieldin complex subunit 1); TMEM129 (Transmembrane protein 129); LOC106902883 (Uncharacterized LOC106902883); LOC106902905 (Histone RNA hairpin-binding protein-like); FAM53A (Family with sequence similarity 53 member A); ENSCPUP00000011469 (annotation not available); TATDN1 (TatD DNase domain containing 1); ERI1 (Exoribonuclease 1); ELAC2 (elaC ribonuclease Z 2); ELAC1 (elaC ribonuclease Z 1); ENDOG (Endonuclease G); SHLD2 (Shieldin complex subunit 2); DYM (Dymeclin); CTIF (Cap binding complex dependent translation initiation factor); TRAIP (TRAF interacting protein); KBTBD4 (Kelch repeat and BTB domain containing 4); MBLAC1 (Metallo-beta-lactamase domain containing 1); BEND7 (BEN domain containing 7); SHLD3 (Shieldin complex subunit 3); OTOL1 (Otolin 1); ERI2 (ERI1 exoribonuclease family member 2); HMCES (5-hydroxymethylcytosine binding, ES cell specific); EXOG (Exo/endonuclease G); ANGEL1 (Angel homolog 1)
Mixed, incl. Apoptotic DNA fragmentation, and tRNA 3-trailer cleavage: ANGEL2 (Angel homolog 2); TATDN3 (TatD DNase domain containing 3); ENDOD1 (Endonuclease domain-containing 1 protein-like); ENSCPUP00000001892 (annotation not available); SHLD1 (Shieldin complex subunit 1); ENSCPUP00000011469 (annotation not available); TATDN1 (TatD DNase domain containing 1); ELAC2 (elaC ribonuclease Z 2); ELAC1 (elaC ribonuclease Z 1); ENDOG (Endonuclease G); SHLD2 (Shieldin complex subunit 2); TRAIP (TRAF interacting protein); KBTBD4 (Kelch repeat and BTB domain containing 4); MBLAC1 (Metallo-beta-lactamase domain containing 1); BEND7 (BEN domain containing 7); SHLD3 (Shieldin complex subunit 3); OTOL1 (Otolin 1); HMCES (5-hydroxymethylcytosine binding, ES cell specific); EXOG (Exo/endonuclease G); ANGEL1 (Angel homolog 1)
Mixed, incl. Apoptotic DNA fragmentation, and tRNA 3-trailer cleavage: ANGEL2 (Angel homolog 2); TATDN3 (TatD DNase domain containing 3); ENDOD1 (Endonuclease domain-containing 1 protein-like); SHLD1 (Shieldin complex subunit 1); TATDN1 (TatD DNase domain containing 1); ELAC2 (elaC ribonuclease Z 2); ELAC1 (elaC ribonuclease Z 1); ENDOG (Endonuclease G); SHLD2 (Shieldin complex subunit 2); BEND7 (BEN domain containing 7); SHLD3 (Shieldin complex subunit 3); OTOL1 (Otolin 1); EXOG (Exo/endonuclease G); ANGEL1 (Angel homolog 1)
Endonuclease/Exonuclease/phosphatase family, and TatD related DNase: ANGEL2 (Angel homolog 2); TATDN3 (TatD DNase domain containing 3); BEND7 (BEN domain containing 7); OTOL1 (Otolin 1); ANGEL1 (Angel homolog 1)
Response to caffeine, and Aspartyl beta-hydroxylase N-terminal region: CASQ2 (Calsequestrin 2); RYR3 (Ryanodine receptor 3); ASPH (Aspartate beta-hydroxylase); RYR2 (Ryanodine receptor 2); ENSCPUP00000026400 (annotation not available)
tRNA 3-trailer cleavage, and Apoptotic DNA fragmentation: ENDOD1 (Endonuclease domain-containing 1 protein-like); ELAC2 (elaC ribonuclease Z 2); ELAC1 (elaC ribonuclease Z 1); ENDOG (Endonuclease G); EXOG (Exo/endonuclease G)
Mixed, incl. Histone pre-mRNA 3end processing complex, and Translation activator activity: LSM11 (LSM11, U7 small nuclear RNA associated); UBR7 (Ubiquitin protein ligase E3 component n-recognin 7 (putative)); BTBD7 (BTB domain containing 7); MIF4GD (MIF4G domain containing); AKAP6 (A-kinase anchoring protein 6); PRKD3 (Protein kinase D3); TMEM129 (Transmembrane protein 129); LOC106902883 (Uncharacterized LOC106902883); LOC106902905 (Histone RNA hairpin-binding protein-like); FAM53A (Family with sequence similarity 53 member A); ERI1 (Exoribonuclease 1); DYM (Dymeclin); CTIF (Cap binding complex dependent translation initiation factor); ERI2 (ERI1 exoribonuclease family member 2)
Histone pre-mRNA 3end processing complex, and Exonuclease: LSM11 (LSM11, U7 small nuclear RNA associated); MIF4GD (MIF4G domain containing); LOC106902883 (Uncharacterized LOC106902883); LOC106902905 (Histone RNA hairpin-binding protein-like); ERI1 (Exoribonuclease 1); ERI2 (ERI1 exoribonuclease family member 2)
Mixed, incl. Pecanex protein (C-terminus), and Na,K-Atpase Interacting protein: AMZ1 (Archaelysin family metallopeptidase 1); PCNX1 (Pecanex 1); TMEM200C (Transmembrane protein 200C); TMEM72 (Transmembrane protein 72); NKAIN4 (Sodium/potassium transporting ATPase interacting 4); NKAIN3 (Sodium/potassium transporting ATPase interacting 3); STK31 (Serine/threonine kinase 31); FAM221A (Family with sequence similarity 221 member A); DNAJC12 (DnaJ heat shock protein family (Hsp40) member C12); PCNX2 (Pecanex 2); CADPS2 (Calcium dependent secretion activator 2); RDM1 (RAD52 motif containing 1); CADPS (Calcium dependent secretion activator)
Mixed, incl. Rad52/22 family double-strand break repair protein, and Na,K-Atpase Interacting protein: AMZ1 (Archaelysin family metallopeptidase 1); TMEM72 (Transmembrane protein 72); NKAIN4 (Sodium/potassium transporting ATPase interacting 4); DNAJC12 (DnaJ heat shock protein family (Hsp40) member C12); RDM1 (RAD52 motif containing 1)
Mixed, incl. Heme export, and Serine incorporator (Serinc): FLVCR1 (Feline leukemia virus subgroup C cellular receptor 1); FLVCR2 (Feline leukemia virus subgroup C cellular receptor family member 2); ENSCPUP00000000615 (annotation not available); ENSCPUP00000000627 (annotation not available); ENSCPUP00000000635 (annotation not available); ENSCPUP00000001852 (annotation not available); PRIMA1 (Proline rich membrane anchor 1); LOC106898664 (Tumor necrosis factor receptor superfamily member 10B-like); UNK (Unk zinc finger); MEST (Mesoderm specific transcript); DRAM1 (DNA damage regulated autophagy modulator 1); ENSCPUP00000011623 (annotation not available); SERINC4 (Serine incorporator 4); LOC106894178 (Serine incorporator 4-like); C1orf21 (Chromosome unknown open reading frame, human C1orf21); TNFSF10 (TNF superfamily member 10); MORC3 (MORC family CW-type zinc finger 3); TTYH2 (Tweety family member 2); SERINC5 (Serine incorporator 5); ENSCPUP00000024448 (annotation not available); SMAGP (Small cell adhesion glycoprotein)
Heme export, and TRAIL  signaling: FLVCR1 (Feline leukemia virus subgroup C cellular receptor 1); FLVCR2 (Feline leukemia virus subgroup C cellular receptor family member 2); ENSCPUP00000000615 (annotation not available); ENSCPUP00000000627 (annotation not available); ENSCPUP00000000635 (annotation not available); ENSCPUP00000001852 (annotation not available); LOC106898664 (Tumor necrosis factor receptor superfamily member 10B-like); MEST (Mesoderm specific transcript); DRAM1 (DNA damage regulated autophagy modulator 1); ENSCPUP00000011623 (annotation not available); TNFSF10 (TNF superfamily member 10); MORC3 (MORC family CW-type zinc finger 3); SMAGP (Small cell adhesion glycoprotein)
TRAIL  signaling, and Heme export: FLVCR1 (Feline leukemia virus subgroup C cellular receptor 1); ENSCPUP00000001852 (annotation not available); LOC106898664 (Tumor necrosis factor receptor superfamily member 10B-like); ENSCPUP00000011623 (annotation not available); TNFSF10 (TNF superfamily member 10)
Heme export, and Serine aminopeptidase, S33: FLVCR2 (Feline leukemia virus subgroup C cellular receptor family member 2); ENSCPUP00000000615 (annotation not available); ENSCPUP00000000627 (annotation not available); ENSCPUP00000000635 (annotation not available); MEST (Mesoderm specific transcript); DRAM1 (DNA damage regulated autophagy modulator 1)
Serine incorporator (Serinc), and Tweety: PRIMA1 (Proline rich membrane anchor 1); UNK (Unk zinc finger); SERINC4 (Serine incorporator 4); LOC106894178 (Serine incorporator 4-like); C1orf21 (Chromosome unknown open reading frame, human C1orf21); TTYH2 (Tweety family member 2); SERINC5 (Serine incorporator 5); ENSCPUP00000024448 (annotation not available)
Mostly uncharacterized, incl. Protein of unknown function (DUF719), and Phosphatidylserine exposure on apoptotic cell surface: FAM114A1 (Family with sequence similarity 114 member A1); MTCP1 (Mature T cell proliferation 1); FAM114A2 (Family with sequence similarity 114 member A2); CD83 (CD83 molecule); ARMH1 (Armadillo like helical domain containing 1); CYBC1 (Chromosome unknown open reading frame, human C17orf62); CCDC28A (Coiled-coil domain containing 28A); SMIM14 (Small integral membrane protein 14); TMEM156 (Transmembrane protein 156); ALPK2 (Alpha kinase 2); MARCHF1 (Membrane associated ring-CH-type finger 1); RCC1L (RCC1 like); XG (Xg glycoprotein (Xg blood group)); TNIP2 (TNFAIP3 interacting protein 2); TMEM127 (Transmembrane protein 127); ZNF185 (Zinc finger protein 185 with LIM domain); ZBBX (Zinc finger B-box domain containing); NFAT5 (Nuclear factor of activated T cells 5); SRA1 (Steroid receptor RNA activator 1); C16orf70 (Chromosome unknown open reading frame, human C16orf70); BCAS3 (BCAS3 microtubule associated cell migration factor); TMEM61 (Transmembrane protein 61); XKR8 (XK related 8); TEX33 (Testis expressed 33); HYLS1 (HYLS1 centriolar and ciliogenesis associated); XKR9 (XK related 9); TLDC2 (TBC/LysM-associated domain containing 2); ENSCPUP00000025575 (annotation not available); PHLDA3 (Pleckstrin homology like domain family A member 3); LAD1 (Ladinin 1); SUSD4 (Sushi domain containing 4); ENSCPUP00000027075 (annotation not available); TMEM234 (Transmembrane protein 234); FHAD1 (Forkhead associated phosphopeptide binding domain 1); LOC106890545 (Chromosome unknown open reading frame, human C1orf94); CSRNP1 (Cysteine and serine rich nuclear protein 1)
Mostly uncharacterized, incl. Protein of unknown function (DUF719), and Cellular response to estrogen stimulus: FAM114A1 (Family with sequence similarity 114 member A1); MTCP1 (Mature T cell proliferation 1); FAM114A2 (Family with sequence similarity 114 member A2); CD83 (CD83 molecule); CCDC28A (Coiled-coil domain containing 28A); SMIM14 (Small integral membrane protein 14); TMEM156 (Transmembrane protein 156); ALPK2 (Alpha kinase 2); MARCHF1 (Membrane associated ring-CH-type finger 1); RCC1L (RCC1 like); XG (Xg glycoprotein (Xg blood group)); TMEM127 (Transmembrane protein 127); ZNF185 (Zinc finger protein 185 with LIM domain); ZBBX (Zinc finger B-box domain containing); NFAT5 (Nuclear factor of activated T cells 5); SRA1 (Steroid receptor RNA activator 1); C16orf70 (Chromosome unknown open reading frame, human C16orf70); BCAS3 (BCAS3 microtubule associated cell migration factor); TMEM61 (Transmembrane protein 61); TEX33 (Testis expressed 33); TLDC2 (TBC/LysM-associated domain containing 2); ENSCPUP00000025575 (annotation not available); PHLDA3 (Pleckstrin homology like domain family A member 3); LAD1 (Ladinin 1); SUSD4 (Sushi domain containing 4); ENSCPUP00000027075 (annotation not available); TMEM234 (Transmembrane protein 234); FHAD1 (Forkhead associated phosphopeptide binding domain 1); LOC106890545 (Chromosome unknown open reading frame, human C1orf94); CSRNP1 (Cysteine and serine rich nuclear protein 1)
Mostly uncharacterized, incl. Protein of unknown function (DUF719), and Epicardium morphogenesis: FAM114A1 (Family with sequence similarity 114 member A1); FAM114A2 (Family with sequence similarity 114 member A2); CD83 (CD83 molecule); CCDC28A (Coiled-coil domain containing 28A); SMIM14 (Small integral membrane protein 14); TMEM156 (Transmembrane protein 156); ALPK2 (Alpha kinase 2); MARCHF1 (Membrane associated ring-CH-type finger 1); RCC1L (RCC1 like); XG (Xg glycoprotein (Xg blood group)); TMEM127 (Transmembrane protein 127); ZNF185 (Zinc finger protein 185 with LIM domain); ZBBX (Zinc finger B-box domain containing); NFAT5 (Nuclear factor of activated T cells 5); SRA1 (Steroid receptor RNA activator 1); TMEM61 (Transmembrane protein 61); TLDC2 (TBC/LysM-associated domain containing 2); PHLDA3 (Pleckstrin homology like domain family A member 3); LAD1 (Ladinin 1); TMEM234 (Transmembrane protein 234); CSRNP1 (Cysteine and serine rich nuclear protein 1)
Mixed, incl. Protein of unknown function (DUF719), and Epicardium morphogenesis: FAM114A1 (Family with sequence similarity 114 member A1); FAM114A2 (Family with sequence similarity 114 member A2); CD83 (CD83 molecule); SMIM14 (Small integral membrane protein 14); TMEM156 (Transmembrane protein 156); ALPK2 (Alpha kinase 2); MARCHF1 (Membrane associated ring-CH-type finger 1); RCC1L (RCC1 like); XG (Xg glycoprotein (Xg blood group)); TMEM127 (Transmembrane protein 127); ZBBX (Zinc finger B-box domain containing); TMEM61 (Transmembrane protein 61); PHLDA3 (Pleckstrin homology like domain family A member 3); LAD1 (Ladinin 1)
Mixed, incl. Protein of unknown function (DUF719), and CD99 antigen like protein 2: FAM114A1 (Family with sequence similarity 114 member A1); FAM114A2 (Family with sequence similarity 114 member A2); SMIM14 (Small integral membrane protein 14); TMEM156 (Transmembrane protein 156); RCC1L (RCC1 like); XG (Xg glycoprotein (Xg blood group)); TMEM61 (Transmembrane protein 61)
Mixed, incl. Epicardium morphogenesis, and Tumor suppressor: CD83 (CD83 molecule); ALPK2 (Alpha kinase 2); MARCHF1 (Membrane associated ring-CH-type finger 1); TMEM127 (Transmembrane protein 127); ZBBX (Zinc finger B-box domain containing); PHLDA3 (Pleckstrin homology like domain family A member 3); LAD1 (Ladinin 1)
Mixed, incl. Cysteine/serine-rich nuclear protein N-terminus, and Calcineurin activates NFAT: CCDC28A (Coiled-coil domain containing 28A); ZNF185 (Zinc finger protein 185 with LIM domain); NFAT5 (Nuclear factor of activated T cells 5); SRA1 (Steroid receptor RNA activator 1); TLDC2 (TBC/LysM-associated domain containing 2); TMEM234 (Transmembrane protein 234); CSRNP1 (Cysteine and serine rich nuclear protein 1)
Mixed, incl. Axonemal dynein light chain, and Acetyltransferase activator activity: C16orf70 (Chromosome unknown open reading frame, human C16orf70); BCAS3 (BCAS3 microtubule associated cell migration factor); ENSCPUP00000025575 (annotation not available); SUSD4 (Sushi domain containing 4); FHAD1 (Forkhead associated phosphopeptide binding domain 1)
Mixed, incl. Phosphatidylserine exposure on apoptotic cell surface, and TSG101 and ALIX binding domain of CEP55: ARMH1 (Armadillo like helical domain containing 1); CYBC1 (Chromosome unknown open reading frame, human C17orf62); TNIP2 (TNFAIP3 interacting protein 2); XKR8 (XK related 8); HYLS1 (HYLS1 centriolar and ciliogenesis associated); XKR9 (XK related 9)
Mixed, incl. Membrane-associating domain, and DC-STAMP-like protein: MYADML2 (Myeloid associated differentiation marker like 2); HEBP1 (Heme binding protein 1); C14orf132 (Chromosome unknown open reading frame, human C14orf132); SMIM5 (Small integral membrane protein 5); OCSTAMP (Osteoclast stimulatory transmembrane protein); MAL (Mal, T cell differentiation protein); NINJ1 (Ninjurin 1); UPK3B (Uroplakin 3B); MALL (Mal, T cell differentiation protein like); TPD52L2 (TPD52 like 2); MOB3A (MOB kinase activator 3A); DCSTAMP (Dendrocyte expressed seven transmembrane protein); UPK1B (Uroplakin 1B); GPM6A (Glycoprotein M6A); MAL2 (Mal, T cell differentiation protein 2 (gene/pseudogene)); ENSCPUP00000011287 (annotation not available); NHSL2 (NHS like 2); CMTM4 (CKLF like MARVEL transmembrane domain containing 4); CMTM3 (CKLF like MARVEL transmembrane domain containing 3); CKLF (Chemokine like factor); SCRG1 (Stimulator of chondrogenesis 1); MARVELD1 (MARVEL domain containing 1); CMTM6 (CKLF like MARVEL transmembrane domain containing 6); CMTM7 (CKLF like MARVEL transmembrane domain containing 7); CMTM8 (CKLF like MARVEL transmembrane domain containing 8); PLLP (Plasmolipin); ENSCPUP00000015542 (annotation not available); TRABD2B (TraB domain containing 2B); MOB3C (MOB kinase activator 3C); ENSCPUP00000017661 (annotation not available); ENSCPUP00000021847 (annotation not available); ENSCPUP00000021850 (annotation not available); AP1AR (Adaptor related protein complex 1 associated regulatory protein); TPD52 (Tumor protein D52); ENSCPUP00000025806 (annotation not available); TPD52L1 (TPD52 like 1); TRABD2A (Metalloprotease TIKI1-like); ENSCPUP00000026692 (annotation not available); LRRN4 (Leucine rich repeat neuronal 4); TMEM35B (Transmembrane protein 35B); STMP1 (Short transmembrane mitochondrial protein 1)
Mixed, incl. Membrane-associating domain, and Tumour protein D52 family: MYADML2 (Myeloid associated differentiation marker like 2); HEBP1 (Heme binding protein 1); MAL (Mal, T cell differentiation protein); NINJ1 (Ninjurin 1); UPK3B (Uroplakin 3B); MALL (Mal, T cell differentiation protein like); TPD52L2 (TPD52 like 2); MOB3A (MOB kinase activator 3A); UPK1B (Uroplakin 1B); GPM6A (Glycoprotein M6A); MAL2 (Mal, T cell differentiation protein 2 (gene/pseudogene)); CMTM4 (CKLF like MARVEL transmembrane domain containing 4); CMTM3 (CKLF like MARVEL transmembrane domain containing 3); CKLF (Chemokine like factor); SCRG1 (Stimulator of chondrogenesis 1); MARVELD1 (MARVEL domain containing 1); CMTM6 (CKLF like MARVEL transmembrane domain containing 6); CMTM7 (CKLF like MARVEL transmembrane domain containing 7); CMTM8 (CKLF like MARVEL transmembrane domain containing 8); PLLP (Plasmolipin); ENSCPUP00000015542 (annotation not available); TRABD2B (TraB domain containing 2B); MOB3C (MOB kinase activator 3C); ENSCPUP00000017661 (annotation not available); TPD52 (Tumor protein D52); ENSCPUP00000025806 (annotation not available); TPD52L1 (TPD52 like 1); TRABD2A (Metalloprotease TIKI1-like); LRRN4 (Leucine rich repeat neuronal 4); TMEM35B (Transmembrane protein 35B)
